Tryptophan metabolism in Salmo salar
Subsystem of 8030 (GEMsforTrophicLevels), a genome-scale metabolic model of Salmo salar. It holds 19 reactions and 40 genes.

reaction | equation | compartment | EC | gene rule | PMID
HMR_3164 | crotonyl-CoA + H2O => (S)-3-hydroxybutyryl-CoA | mitochondria | 4.2.1.17 | (LOC106611334 or LOC106603767) and (ENSSSAG00000052819 or ehhadh) and echs1 | 1735445, 8012501, 8188243, 13295248
HMR_3166 | (S)-3-hydroxybutyryl-CoA + NAD+ => acetoacetyl-CoA + H+ + NADH | mitochondria | 1.1.1.35, 1.1.1.211 | (LOC106611334 or LOC106603767) and hsd17b10 and LOC123744197 | 10231530, 10329704, 1651711, 1735445, 6773478, 7150615, 8188243, 8687463, 9553139
HMR_3885 | acetoacetyl-CoA + CoA <=> 2 acetyl-CoA | mitochondria | 2.3.1.9 | acat1 | 10064897, 10806397, 1121274, 11330060, 15733928, 1679347, 16927236, 17236799, 1735445, 1979337, 3194209, 6131897, 6378901, 7911016, 8241273, 3709573
HMR_4250 | 2-amino-3-carboxymuconate semialdehyde => H+ + H2O + quinolinate | cytosol | - | - | -
HMR_8091 | 3-hydroxy-L-kynurenine + H+ => 3-hydroxykynurenamine + CO2 | cytosol | 4.1.1.28 | ddc or ENSSSAG00000039933 | -
HMR_8092 | 3-hydroxykynurenamine + O2 => 4,8-dihydroxyquinoline + H+ + H2O2 + NH3 | cytosol | 1.4.3.4 | si:ch211-127i16.2 or mao or LOC106586788 | -
HMR_8563 | H2O + indole-3-acetaldehyde + NAD+ => 2 H+ + indoleacetate + NADH | mitochondria | 1.2.1.4, 1.2.1.5 | ENSSSAG00000004389 or aldh7a1 or aldh3a2b or LOC106578507 or ENSSSAG00000051520 or aldh3a2 | -
HMR_8564 | AKG + kynurenine => 4-(2-aminophenyl)-2,4-dioxobutanoate + glutamate | cytosol | 2.6.1.7 | aadat or ENSSSAG00000052508 or ENSSSAG00000063172 or kat3 | -
HMR_8565 | 4-(2-aminophenyl)-2,4-dioxobutanoate => 4-hydroxy-2-quinolinecarboxylic acid + H2O | cytosol | - | - | -
HMR_8566 | H+ + melatonin + NADPH + O2 => 6-hydroxymelatonin + H2O + NADP+ | cytosol | 1.14.14.1 | ENSSSAG00000008587 or LOC106576803 or LOC100136926 or LOC100136916 | -
RE2426C: RE2426 | H2O + melatonin <=> 6-hydroxymelatonin + 2 H+ | cytosol | 3.4.21.59 | - | 12044950
RE1233M: Kynurenine-Oxoglutarate Transaminase | AKG + kynurenine <=> glutamate + H2O + 4-hydroxy-2-quinolinecarboxylic acid | mitochondria | 2.6.1.7 | aadat or ENSSSAG00000052508 or kat3 | 10756023
RE2349M: Kynurenine-Oxoglutarate Transaminase | AKG + 3-hydroxy-L-kynurenine <=> glutamate + H2O + xanthurenate | mitochondria | 2.6.1.7 | aadat or ENSSSAG00000052508 | 10559215, 8908429
RE1711M: Alcohol Dehydrogenase | NADP+ + 5-hydroxytryptophol <=> H+ + NADPH + 5-hydroxyindoleacetaldehyde | mitochondria | 1.1.1.1 | adhfe1 | 10336614
5HOXINDACTOXm: 5-Hydroxyindoleacetaldehyde:NAD+ Oxidoreductase, Mitochondrial | H2O + NAD+ + 5-hydroxyindoleacetaldehyde => 2 H+ + NADH + 5-hydroxyindoleacetate | mitochondria | 1.5.1.12 | ENSSSAG00000004389 or aldh3a2b or LOC106578507 or ENSSSAG00000051520 or ENSSSAG00000065253 or aldh3a2 or LOC106582961 | 11306106
RE2439C: RE2439 | 4 H+ + 3 melatonin + 4 O2- => 3 formyl-N-acetyl-5-methoxykynurenamine + 2 H2O | cytosol | 2.5.1.18 | - | 12044950
RE2443M: Glutathione Transferase | GSH + 3-hydroxykynurenine-O-beta-D-glucoside <=> H2O + glutathionyl-3-hydroxykynurenine glucoside | mitochondria | 2.5.1.18 | LOC100196661 or gstz1 or ENSSSAG00000005037 or ENSSSAG00000005138 or ENSSSAG00000007239 or ENSSSAG00000007241 or LOC106576751 or ENSSSAG00000013418 or ENSSSAG00000040877 or ENSSSAG00000040892 | 10409626
RE2601C | H2O + melatonin <=> H+ + melatonin radical | cytosol | 3.4.15.1 | - | 12044950
RE2746C | melatonin radical => cyclic-3-hydroxymelatonin + H+ | cytosol | - | - | 12044950

Genes: LOC106611334, LOC106603767, ENSSSAG00000052819, ehhadh, echs1, hsd17b10, LOC123744197, acat1, ddc, ENSSSAG00000039933, si:ch211-127i16.2, mao, LOC106586788, ENSSSAG00000004389, aldh7a1, aldh3a2b, LOC106578507, ENSSSAG00000051520, aldh3a2, aadat, ENSSSAG00000052508, ENSSSAG00000063172, kat3, ENSSSAG00000008587, LOC106576803, LOC100136926, LOC100136916, ENSSSAG00000065253, LOC106582961, adhfe1, LOC100196661, gstz1, ENSSSAG00000005037, ENSSSAG00000005138, ENSSSAG00000007239, ENSSSAG00000007241, LOC106576751, ENSSSAG00000013418, ENSSSAG00000040877, ENSSSAG00000040892